Tetrahydrofolate biosynthesis in Klebsiella indica

Class: Cofactor biosynthesis. Proteins placed by automatic annotation (unreviewed entries).

Sub-pathway: 2-amino-4-hydroxy-6-hydroxymethyl-7,8-dihydropteridine diphosphate from 7,8-dihydroneopterin triphosphate
Step 3 of 4: dihydroneopterin aldolase (EC 4.1.2.25); 7,8-dihydroneopterin epimerase (EC 5.1.99.8). Genes: folB (FE839_19855, A0A5R9LDG2)
  7,8-dihydroneopterin = 6-hydroxymethyl-7,8-dihydropterin + glycolaldehyde [RHEA:10540]
  7,8-dihydroneopterin = 7,8-dihydromonapterin [RHEA:45328]

Sub-pathway: 7,8-dihydrofolate from 2-amino-4-hydroxy-6-hydroxymethyl-7,8-dihydropteridine diphosphate and 4-aminobenzoate
Step 1 of 2: dihydropteroate synthase (EC 2.5.1.15). Genes: folP (FE839_22275, A0A5R9L9K9)
  (7,8-dihydropterin-6-yl)methyl diphosphate + 4-aminobenzoate = 7,8-dihydropteroate + diphosphate [RHEA:19949]
Step 2 of 2: tetrahydrofolate synthase (EC 6.3.2.17); dihydrofolate synthase (EC 6.3.2.12). Genes: folC (FE839_13910, A0A5R9LHA1)
  (6S)-5,6,7,8-tetrahydrofolyl-(gamma-L-Glu)(n) + L-glutamate + ATP = (6S)-5,6,7,8-tetrahydrofolyl-(gamma-L-Glu)(n+1) + ADP + phosphate + H(+) [RHEA:10580]
  7,8-dihydropteroate + L-glutamate + ATP = 7,8-dihydrofolate + ADP + phosphate + H(+) [RHEA:23584]
  (6R)-5,10-methylenetetrahydrofolyl-(gamma-L-Glu)(n) + L-glutamate + ATP = (6R)-5,10-methylenetetrahydrofolyl-(gamma-L-Glu)(n+1) + ADP + phosphate + H(+) [RHEA:51912]
  10-formyltetrahydrofolyl-(gamma-L-Glu)(n) + L-glutamate + ATP = 10-formyltetrahydrofolyl-(gamma-L-Glu)(n+1) + ADP + phosphate + H(+) [RHEA:51904]

Sub-pathway: 5,6,7,8-tetrahydrofolate from 7,8-dihydrofolate
Step 1 of 1: dihydrofolate reductase (EC 1.5.1.3). Genes: folA (FE839_16735, A0A5R9LEH9)
  (6S)-5,6,7,8-tetrahydrofolate + NADP(+) = 7,8-dihydrofolate + NADPH + H(+) [RHEA:15009]

Not placed at a step:
Other members. Genes: folK (FE839_17200, A0A5R9LF59)
